Sporosarcina_sp__MAG_02__testmultiplegenomes_RAST_fbamodel_SEED_model (TheMEMOLab/SalmonMicrobialGenomeAtlas_SMGA): Vitamin B6 metabolism
Organism: Sporosarcina sp.
6 reactions and 4 genes.
The model file names no subsystems; reactions are grouped by the subsystem or pathway that their identifiers have in BiGG, VMH, KEGG or MetaCyc, so a group may be only a fragment of its pathway.

1. ATP:pyridoxal 5'-phosphotransferase, EC 2.7.1.35
   ATP + Pyridoxal → ADP + Pyridoxal phosphate + H+  (cytosol_0)
   Genes: Sporosarcina_sp._MAG_02__testmultiplegenomes.RAST.CDS.190

2. O-Phospho-4-hydroxy-L-threonine phospho-lyase (adding water), EC 4.2.3.1
   H2O + 4-(Phosphonooxy)-threonine → Phosphate + 4-Hydroxy-L-threonine  (cytosol_0)
   Genes: Sporosarcina_sp._MAG_02__testmultiplegenomes.RAST.CDS.2728

3. ATP pyridoxine 5 phosphotransferase, EC 2.7.1.-, 2.7.1.35
   ATP + Pyridoxol → ADP + H+ + Pyridoxine phosphate  (cytosol_0)
   Genes: Sporosarcina_sp._MAG_02__testmultiplegenomes.RAST.CDS.190

4. ATP:pyridoxal 5'-phosphotransferase, EC 2.7.1.35
   ATP + PM → ADP + H+ + Pyridoxamine phosphate  (cytosol_0)
   Genes: Sporosarcina_sp._MAG_02__testmultiplegenomes.RAST.CDS.190

5. Pyridoxal 5 phosphate synthase
   L-Glutamine + Glyceraldehyde3-phosphate + D-Ribulose5-phosphate → 3 H2O + Phosphate + Pyridoxal phosphate + L-Glutamate + H+  (cytosol_0)
   Genes: Sporosarcina_sp._MAG_02__testmultiplegenomes.RAST.CDS.3018

6. O-Phospho-4-hydroxy-L-threonine:2-oxoglutarate aminotransferase, EC 2.6.1.52
   2-Oxoglutarate + 4-(Phosphonooxy)-threonine ⇌ L-Glutamate + 2-Oxo-3-hydroxy-4-phosphobutanoate  (cytosol_0)
   Genes: Sporosarcina_sp._MAG_02__testmultiplegenomes.RAST.CDS.2286

Genes: Sporosarcina_sp._MAG_02__testmultiplegenomes.RAST.CDS.190, Sporosarcina_sp._MAG_02__testmultiplegenomes.RAST.CDS.2728, Sporosarcina_sp._MAG_02__testmultiplegenomes.RAST.CDS.3018, Sporosarcina_sp._MAG_02__testmultiplegenomes.RAST.CDS.2286